# Prupe.1G277500 targets

Organism: Prunus persica
Source: PlantRegMap
Method: promoter scan with the factor's binding motif, no further support

Genes with the motif in their promoter (180):
Prupe.3G108300, Prupe.1G145300, Prupe.6G351700, Prupe.7G241100, Prupe.8G253500, Prupe.5G078900, Prupe.1G546400, Prupe.2G215500, Prupe.1G043500, Prupe.8G270300, Prupe.3G071600, Prupe.7G259000, Prupe.5G041600, Prupe.4G175900, Prupe.6G273200, Prupe.5G242900, Prupe.7G235500, Prupe.2G245600, Prupe.7G210200, Prupe.7G163500, Prupe.5G002200, Prupe.3G300900, Prupe.3G207400, Prupe.1G011700, Prupe.2G111900,
Prupe.8G110400, Prupe.6G246600, Prupe.8G258900, Prupe.4G060100, Prupe.5G010100, Prupe.6G132600, Prupe.2G006400, Prupe.1G538800, Prupe.2G230700, Prupe.4G061800, Prupe.6G162400, Prupe.2G263900, Prupe.6G023400, Prupe.1G152800, Prupe.1G244000, Prupe.5G064400, Prupe.7G023600, Prupe.4G037700, Prupe.6G244200, Prupe.1G571600, Prupe.6G062400, Prupe.1G424300, Prupe.8G007900, Prupe.6G239400, Prupe.8G075000,
Prupe.7G085800, Prupe.3G083200, Prupe.6G199900, Prupe.3G310900, Prupe.4G004100, Prupe.5G243000, Prupe.3G016400, Prupe.1G264700, Prupe.6G309700, Prupe.3G187300, Prupe.1G129300, Prupe.1G335300, Prupe.2G103700, Prupe.2G262100, Prupe.6G341800, Prupe.8G193100, Prupe.1G155200, Prupe.1G445100, Prupe.8G188400, Prupe.8G196500, Prupe.1G126200, Prupe.3G208600, Prupe.4G134400, Prupe.6G040500, Prupe.4G265900,
Prupe.1G092200, Prupe.2G089000, Prupe.2G006200, Prupe.8G010500, Prupe.1G486600, Prupe.3G190100, Prupe.3G093800, Prupe.2G262200, Prupe.3G249500, Prupe.5G061200, Prupe.7G146900, Prupe.3G243000, Prupe.7G062900, Prupe.2G329700, Prupe.3G050800, Prupe.4G104300, Prupe.4G142400, Prupe.2G120000, Prupe.4G129500, Prupe.1G223700, Prupe.8G232400, Prupe.2G002500, Prupe.6G046000, Prupe.1G400900, Prupe.2G111200,
Prupe.5G231700, Prupe.7G187500, Prupe.4G058600, Prupe.2G116200, Prupe.6G086000, Prupe.5G216600, Prupe.6G361200, Prupe.7G106900, Prupe.1G493100, Prupe.6G032500, Prupe.2G315100, Prupe.1G210400, Prupe.7G170600, Prupe.7G250700, Prupe.1G210300, Prupe.8G010400, Prupe.3G305000, Prupe.1G427900, Prupe.7G081200, Prupe.4G123300, Prupe.3G217200, Prupe.3G018600, Prupe.8G135000, Prupe.2G111300, Prupe.1G355200,
Prupe.5G056900, Prupe.1G015800, Prupe.4G011000, Prupe.3G174100, Prupe.1G013900, Prupe.1G359300, Prupe.8G102900, Prupe.8G127800, Prupe.1G243900, Prupe.1G290700, Prupe.1G443300, Prupe.8G092800, Prupe.1G397600, Prupe.4G159900, Prupe.5G163400, Prupe.1G360300, Prupe.7G026000, Prupe.2G039500, Prupe.1G478900, Prupe.8G188300, Prupe.4G137300, Prupe.3G035500, Prupe.7G243300, Prupe.2G209000, Prupe.1G064800,
Prupe.8G086000, Prupe.1G155300, Prupe.7G125700, Prupe.4G251700, Prupe.3G297100, Prupe.8G231400, Prupe.3G012400, Prupe.2G187800, Prupe.4G276700, Prupe.6G034400, Prupe.4G068100, Prupe.3G115000, Prupe.1G506500, Prupe.3G243100, Prupe.3G285400, Prupe.5G201700, Prupe.3G094500, Prupe.8G014500, Prupe.4G002000, Prupe.2G208200, Prupe.6G251800, Prupe.6G299800, Prupe.1G042700, Prupe.6G245100, Prupe.1G003100,
Prupe.7G091200, Prupe.2G283900, Prupe.1G009800, Prupe.7G164300, Prupe.4G069400
